Glycerophospholipid metabolism in Gracilibacillus halophilus YIM-C55.5

Class: Membrane lipid metabolism. Proteins placed by automatic annotation (unreviewed entries).

Member: glycerol-3-phosphate dehydrogenase [NAD(P)(+)] (EC 1.1.1.94); glycerol-3-phosphate dehydrogenase (NAD(+)) (EC 1.1.1.8). Genes: gpsA (J416_05023, N4WDL4)
  sn-glycerol 3-phosphate + NAD(+) = dihydroxyacetone phosphate + NADH + H(+) [RHEA:11092]
  sn-glycerol 3-phosphate + NADP(+) = dihydroxyacetone phosphate + NADPH + H(+) [RHEA:11096]
Member: heptaprenylglyceryl phosphate synthase (EC 2.5.1.n9). Genes: pcrB (J416_14517, N4WMI0)
  sn-glycerol 1-phosphate + all-trans-heptaprenyl diphosphate = 3-heptaprenyl-sn-glycero-1-phosphate + diphosphate [RHEA:33495]
